Organism: Neobacillus bataviensis. Proteins placed by automatic annotation (unreviewed entries).

Sub-pathway: phenylpyruvate from prephenate
Step 1 of 1: prephenate dehydratase (EC 4.2.1.51). Genes: pheA (FB550_10478, A0A561DGN7)
  prephenate + H(+) = 3-phenylpyruvate + CO2 + H2O [RHEA:21648]

Pathway: L-phenylalanine biosynthesis (amino-acid biosynthesis) in Neobacillus bataviensis.
